Glutathione biosynthesis in Seriola dumerili

Class: Sulfur metabolism. Proteins placed by automatic annotation (unreviewed entries).

Sub-pathway: glutathione from L-cysteine and L-glutamate
Step 1 of 2: glutamate--cysteine ligase (EC 6.3.2.2). Genes: ENSSDUG00000023251.1 (A0A3B4VRA8)
  L-cysteine + L-glutamate + ATP = gamma-L-glutamyl-L-cysteine + ADP + phosphate + H(+) [RHEA:13285]
Step 2 of 2: glutathione synthase (EC 6.3.2.3). Genes: ENSSDUG00000017238.1 (A0A3B4UYU9), ENSSDUG00000017217.1 (A0A3B4V0R2)
  gamma-L-glutamyl-L-cysteine + glycine + ATP = glutathione + ADP + phosphate + H(+) [RHEA:13557]
  gamma-L-glutamyl-(2S)-2-aminobutanoate + glycine + ATP = ophthalmate + ADP + phosphate + H(+) [RHEA:72075]

Not placed at a step:
Other members. Genes: ENSSDUG00000010304.1 (A0A3B4U8P7)
